Vesicle trafficking > endocytic trafficking > ESCRT-mediated sorting > ESCRT-III complex > component VPS32/SNF7
Citrus clementina, MapMan bin assignment (PLAZA 5.0)

Identifier: 22.4.1.3.2
Parent bin: Vesicle trafficking > endocytic trafficking > ESCRT-mediated sorting > ESCRT-III complex

Genes assigned to this bin (1):
- LOC18056159 (vacuolar protein sorting-associated protein 32 homolog 2)
